A KEGG organism pathway
Organism: Pyrofollis japonicus (Prokaryotes > Archaea > Thermoproteota > Pyrofollis)
Projected from a reference pathway through KEGG orthologs, so not all of it need apply to this organism.

[Reaction sequence 1 (genes listed for only part of it)]
Step 1: IMP => Xanthosine 5'-phosphate. IMP + NAD+ + H2O <=> Xanthosine 5'-phosphate + NADH + H+ (R01130, EC 1.1.1.205). Catalysed by IMP dehydrogenase: guaB (PYJP_20170).
Step 2: Xanthosine 5'-phosphate => GMP. ATP + Xanthosine 5'-phosphate + Ammonia <=> AMP + Diphosphate + GMP (R01230, EC 6.3.5.2). Catalysed by GMP synthase (glutamine-hydrolysing): guaA (PYJP_02880). Alternatively: ATP + Xanthosine 5'-phosphate + L-Glutamine + H2O <=> AMP + Diphosphate + GMP + L-Glutamate (R01231, EC 6.3.5.2). Catalysed by GMP synthase (glutamine-hydrolysing): guaA.
Step 3: GMP <=> GDP. Reaction R00332. No gene is listed for this step.
Step 4: GDP <=> GTP. ATP + GDP <=> ADP + GTP (R00330, EC 2.7.4.6). Catalysed by nucleoside-diphosphate kinase: ndk (PYJP_18540).

[Reaction sequence 2]
Step 1: ADP => dADP. dADP + Thioredoxin disulfide + H2O <=> Thioredoxin + ADP (R02017, EC 1.17.4.1). Catalysed by ribonucleoside-diphosphate reductase alpha chain: PYJP_04510.
Step 2: dADP <=> dATP. ATP + dADP <=> ADP + dATP (R01137, EC 2.7.4.6). Catalysed by nucleoside-diphosphate kinase: ndk.
Step 3: New starting compound: GDP => dGDP. dGDP + Thioredoxin disulfide + H2O <=> GDP + Thioredoxin (R02019, EC 1.17.4.1). Catalysed by ribonucleoside-diphosphate reductase alpha chain: PYJP_04510.
Step 4: dGDP <=> dGTP. ATP + dGDP <=> ADP + dGTP (R01857, EC 2.7.4.6). Catalysed by nucleoside-diphosphate kinase: ndk.
Step 5: New starting compound: CDP => dCDP. dCDP + Thioredoxin disulfide + H2O <=> Thioredoxin + CDP (R02024, EC 1.17.4.1). Catalysed by ribonucleoside-diphosphate reductase alpha chain: PYJP_04510.
Step 6: dCDP => dCTP. ATP + dCDP <=> ADP + dCTP (R02326, EC 2.7.4.6). Catalysed by nucleoside-diphosphate kinase: ndk.
Step 7: New starting compound: UDP => dUDP. dUDP + Thioredoxin disulfide + H2O <=> Thioredoxin + UDP (R02018, EC 1.17.4.1). Catalysed by ribonucleoside-diphosphate reductase alpha chain: PYJP_04510.
Step 8: dUDP => dUTP. ATP + dUDP <=> ADP + dUTP (R02331, EC 2.7.4.6). Catalysed by nucleoside-diphosphate kinase: ndk.

[Reaction sequence 3 (genes listed for only part of it)]
Step 1: IMP => N6-(1,2-Dicarboxyethyl)-AMP. Reaction R01135. No gene is listed for this step.
Step 2: N6-(1,2-Dicarboxyethyl)-AMP => AMP. Reaction R01083. No gene is listed for this step.
Step 3: AMP <=> ADP. ATP + AMP <=> 2 ADP (R00127, EC 2.7.4.3). Catalysed by adenylate kinase: PYJP_08640; adenylate kinase: PYJP_19340.
Step 4: ADP <=> ATP. ATP + NDP <=> ADP + Nucleoside triphosphate (R00331, EC 2.7.4.6). Catalysed by nucleoside-diphosphate kinase: ndk.

[Further reactions]
* IMP => Inosine. IMP + H2O <=> Inosine + Orthophosphate (R01126, EC 3.1.3.5). Catalysed by 5'/3'-nucleotidase: surE (PYJP_13550).
* AMP => Adenosine. AMP + H2O <=> Adenosine + Orthophosphate (R00183, EC 3.1.3.5). Catalysed by 5'/3'-nucleotidase: surE.
* GMP => Guanosine. GMP + H2O <=> Guanosine + Orthophosphate (R01227, EC 3.1.3.5). Catalysed by 5'/3'-nucleotidase: surE.
* Guanosine <=> Guanine. Guanosine + Orthophosphate <=> Guanine + alpha-D-Ribose 1-phosphate (R02147, EC 2.4.2.15). Catalysed by guanosine phosphorylase: PYJP_13520.
* D-Ribose 5-phosphate => 5-Phospho-alpha-D-ribose 1-diphosphate. ATP + D-Ribose 5-phosphate <=> AMP + 5-Phospho-alpha-D-ribose 1-diphosphate (R01049, EC 2.7.6.1). Catalysed by ribose-phosphate pyrophosphokinase: PYJP_01260.
* 1-(5'-Phosphoribosyl)-5-amino-4-imidazolecarboxamide <=> 5-Amino-4-imidazolecarboxyamide. 1-(5'-Phosphoribosyl)-5-amino-4-imidazolecarboxamide + Diphosphate <=> 5-Amino-4-imidazolecarboxyamide + 5-Phospho-alpha-D-ribose 1-diphosphate (R04378, EC 2.4.2.7). Catalysed by adenine phosphoribosyltransferase: PYJP_13160.
* dAMP <=> dADP. ATP + dAMP <=> ADP + dADP (R01547, EC 2.7.4.3). Catalysed by adenylate kinase: PYJP_08640; adenylate kinase: PYJP_19340.
* dAMP <=> Deoxyadenosine. dAMP + H2O <=> Deoxyadenosine + Orthophosphate (R02088, EC 3.1.3.5). Catalysed by 5'/3'-nucleotidase: surE.
* AMP <=> Adenine. AMP + Diphosphate <=> Adenine + 5-Phospho-alpha-D-ribose 1-diphosphate (R00190, EC 2.4.2.7). Catalysed by adenine phosphoribosyltransferase: PYJP_13160.
* AMP => Adenine. AMP + Orthophosphate <=> Adenine + D-Ribose 1,5-bisphosphate (R10836, EC 2.4.2.57). Catalysed by AMP phosphorylase: PYJP_20540.
* Xanthosine 5'-phosphate => Xanthosine. Xanthosine 5'-phosphate + H2O <=> Xanthosine + Orthophosphate (R02719, EC 3.1.3.5). Catalysed by 5'/3'-nucleotidase: surE.
* Carbamoyl phosphate => HCO3- + Ammonia. ATP + Ammonia + HCO3- <=> ADP + Carbamoyl phosphate + H2O (R00150, EC 2.7.2.2). Catalysed by carbamate kinase: arcC (PYJP_00270).
* ADP => P1,P4-Bis(5'-adenosyl)tetraphosphate. ADP + ATP <=> Orthophosphate + P1,P4-Bis(5'-adenosyl)tetraphosphate (R00126, EC 2.7.7.53). Catalysed by ATP adenylyltransferase: PYJP_03180.
* ATP => ADP. ATP + H2O <=> ADP + Orthophosphate (R00086, EC 3.6.1.15). Catalysed by nucleoside-triphosphatase: PYJP_03820.
* ATP => 3',5'-Cyclic AMP. ATP <=> 3',5'-Cyclic AMP + Diphosphate (R00089, EC 4.6.1.1). Catalysed by adenylate cyclase, class 2: cyaB (PYJP_01650).
* dGTP => dGMP. dGTP + H2O <=> dGMP + Diphosphate (R01855, EC 3.6.1.-). Catalysed by XTP/dITP diphosphohydrolase: PYJP_19820.
* dGMP <=> Deoxyguanosine. dGMP + H2O <=> Deoxyguanosine + Orthophosphate (R01968, EC 3.1.3.5). Catalysed by 5'/3'-nucleotidase: surE.
* dZDP => dZTP. dZDP + ATP <=> dZTP + ADP (R12853, EC 2.7.4.6). Catalysed by nucleoside-diphosphate kinase: ndk.
* GTP => 3',5'-Cyclic GMP. GTP <=> 3',5'-Cyclic GMP + Diphosphate (R00434, EC 4.6.1.1). Catalysed by adenylate cyclase, class 2: cyaB.
* ITP => IDP. ITP + H2O <=> IDP + Orthophosphate (R00719, EC 3.6.1.73). Catalysed by inosine/xanthosine triphosphatase: yjjX (PYJP_19520).
* IDP <=> ITP. ATP + IDP <=> ADP + ITP (R00722, EC 2.7.4.6). Catalysed by nucleoside-diphosphate kinase: ndk.
* ITP => IMP. ITP + H2O <=> IMP + Diphosphate (R00720, EC 3.6.1.66). Catalysed by XTP/dITP diphosphohydrolase: PYJP_19820.
* ADP-ribose => D-Ribose 5-phosphate. ADP-ribose + H2O <=> AMP + D-Ribose 5-phosphate (R01054, EC 3.6.1.13, 3.6.1.-). Catalysed by ADP-ribose diphosphatase: PYJP_06840, PYJP_07610.
* alpha-D-Ribose 1-phosphate <=> D-Ribose 5-phosphate (R01057, EC 5.4.2.2, 5.4.2.7). Catalysed by phosphomannomutase / phosphoglucomutase: glmM_2 (PYJP_13570); phosphopentomutase: glmM_1 (PYJP_07400).
* XTP => Xanthosine 5'-phosphate. XTP + H2O <=> Xanthosine 5'-phosphate + Diphosphate (R02720, EC 3.6.1.66). Catalysed by XTP/dITP diphosphohydrolase: PYJP_19820.
* dIDP <=> dITP. ATP + dIDP <=> ADP + dITP (R03530, EC 2.7.4.6). Catalysed by nucleoside-diphosphate kinase: ndk.
* dITP => 2'-Deoxyinosine 5'-phosphate. dITP + H2O <=> 2'-Deoxyinosine 5'-phosphate + Diphosphate (R03531, EC 3.6.1.66). Catalysed by XTP/dITP diphosphohydrolase: PYJP_19820.
* 3'-AMP => Adenosine. 3'-AMP + H2O <=> Adenosine + Orthophosphate (R01562, EC 3.1.3.6). Catalysed by 5'/3'-nucleotidase: surE.
* Guanosine 3'-phosphate => Guanosine. Guanosine 3'-phosphate + H2O <=> Guanosine + Orthophosphate (R02148, EC 3.1.3.6). Catalysed by 5'/3'-nucleotidase: surE.
* Sulfate => Adenylyl sulfate. ATP + Sulfate <=> Diphosphate + Adenylyl sulfate (R00529, EC 2.7.7.4). Catalysed by sulfate adenylyltransferase: sat (PYJP_16910).
* Adenylyl sulfate => 3'-Phosphoadenylyl sulfate. ATP + Adenylyl sulfate <=> ADP + 3'-Phosphoadenylyl sulfate (R00509, EC 2.7.1.25). Catalysed by adenylylsulfate kinase: cysC (PYJP_16970).
* Adenylyl sulfate => P1,P4-Bis(5'-adenosyl)tetraphosphate. Adenylyl sulfate + ATP <=> Sulfate + P1,P4-Bis(5'-adenosyl)tetraphosphate (R01618, EC 2.7.7.53). Catalysed by ATP adenylyltransferase: PYJP_03180.

Name of this pathway: Purine metabolism - Pyrofollis japonicus
KEGG pathway pare00230
Class: Metabolism > Nucleotide metabolism

[Modules complete in this genome]
* PRPP biosynthesis, ribose-5P => PRPP (M00005)
* Pentose bisphosphate pathway (nucleoside degradation), archaea, nucleoside/NMP => 3-PGA/glycerone phosphate (M00968)
